Organism: Segatella copri. Proteins placed by automatic annotation (unreviewed entries).

Member: aldose 1-epimerase (EC 5.1.3.3). Genes: F7D20_10370 (A0A6A7WD90)
  alpha-D-glucose = beta-D-glucose [RHEA:10264]

Pathway: hexose metabolism (carbohydrate metabolism) in Segatella copri.
